Ubiquinone biosynthesis in Hyaloscypha hepaticicola

Class: Cofactor biosynthesis. Proteins placed by automatic annotation (unreviewed entries).

Member: 2-methoxy-6-polyprenyl-1,4-benzoquinol methylase (EC 2.1.1.201). Genes: COQ5 (NA56DRAFT_640488, A0A2J6QN65)
  a 2-methoxy-6-(all-trans-polyprenyl)benzene-1,4-diol + S-adenosyl-L-methionine = a 5-methoxy-2-methyl-3-(all-trans-polyprenyl)benzene-1,4-diol + S-adenosyl-L-homocysteine + H(+) [RHEA:28286]
Member: 3-demethylubiquinol 3-O-methyltransferase (EC 2.1.1.64); polyprenyldihydroxybenzoate methyltransferase (EC 2.1.1.114). Genes: COQ3 (NA56DRAFT_645118, A0A2J6Q6G5)
  a 3-demethylubiquinol + S-adenosyl-L-methionine = a ubiquinol + S-adenosyl-L-homocysteine + H(+) [RHEA:44380]
  a 3-demethylubiquinone + S-adenosyl-L-methionine = a ubiquinone + S-adenosyl-L-homocysteine [RHEA:81215]
  a 3,4-dihydroxy-5-(all-trans-polyprenyl)benzoate + S-adenosyl-L-methionine = a 4-hydroxy-3-methoxy-5-(all-trans-polyprenyl)benzoate + S-adenosyl-L-homocysteine + H(+) [RHEA:44452]
Member: 4-hydroxybenzoate polyprenyltransferase (EC 2.5.1.39). Genes: NA56DRAFT_622022 (A0A2J6QBJ7)
  an all-trans-polyprenyl diphosphate + 4-hydroxybenzoate = a 4-hydroxy-3-(all-trans-polyprenyl)benzoate + diphosphate [RHEA:44504]
Member: 3-demethoxyubiquinol 3-hydroxylase (EC 1.14.99.60). Genes: COQ7 (NA56DRAFT_593382, A0A2J6QGH1)
  a 5-methoxy-2-methyl-3-(all-trans-polyprenyl)benzene-1,4-diol + AH2 + O2 = a 3-demethylubiquinol + A + H2O [RHEA:50908]
Member: 4-hydroxy-3-methoxy-5-polyprenylbenzoate decarboxylase (EC 4.1.1.130). Genes: COQ4 (NA56DRAFT_650951, A0A2J6PK08)
  a 4-hydroxy-3-methoxy-5-(all-trans-polyprenyl)benzoate + H(+) = a 2-methoxy-6-(all-trans-polyprenyl)phenol + CO2 [RHEA:81179]
Member: 2-methoxy-6-polyprenylphenol 4-hydroxylase (EC 1.14.15.46); 4-hydroxy-3-polyprenylbenzoate 5-hydroxylase (EC 1.14.15.45). Genes: COQ6 (NA56DRAFT_577793, A0A2J6PVN9)
  a 2-methoxy-6-(all-trans-polyprenyl)phenol + 2 reduced [2Fe-2S]-[ferredoxin] + O2 + 2 H(+) = a 2-methoxy-6-(all-trans-polyprenyl)benzene-1,4-diol + 2 oxidized [2Fe-2S]-[ferredoxin] + H2O [RHEA:81183]
  a 4-hydroxy-3-(all-trans-polyprenyl)benzoate + 2 reduced [2Fe-2S]-[ferredoxin] + O2 + 2 H(+) = a 3,4-dihydroxy-5-(all-trans-polyprenyl)benzoate + 2 oxidized [2Fe-2S]-[ferredoxin] + H2O [RHEA:81195]
Other members. Genes: NA56DRAFT_558782 (A0A2J6PJA4)
